# DNA damage response > homologous recombination repair (HR) > Smc5-Smc6 complex > NSE1-NSE3-NSE4 subcomplex > ubiquitin ligase component NSE1

Organism: Beta vulgaris
Source: MapMan bin assignment (PLAZA 5.0)

Genes assigned to this bin (7):
EL10Ac1g01677, EL10Ac7g16203, EL10Ac7g16205, EL10Ac7g16209, EL10Ac7g16212, EL10Ac7g16214, EL10Ac7g16216

Identifier: 14.3.6.2.2
Parent bin: DNA damage response > homologous recombination repair (HR) > Smc5-Smc6 complex > NSE1-NSE3-NSE4 subcomplex
